Pathway: Aminoacyl-tRNA biosynthesis - Enterococcus thailandicus
KEGG pathway eth00970
Organism: Enterococcus thailandicus (Prokaryotes > Bacteria > Bacilli > Enterococcus)
Derived from the reference map by orthology, which does not show that the pathway is active here.
Class: Genetic Information Processing > Translation

[Reactions]
L-Tyrosine => L-Tyrosyl-tRNA(Tyr). ATP + L-Tyrosine + tRNA(Tyr) <=> AMP + Diphosphate + L-Tyrosyl-tRNA(Tyr) (R02918, EC 6.1.1.1). Catalysed by tyrosyl-tRNA synthetase: CK496_01635.
L-Alanine => L-Alanyl-tRNA. ATP + L-Alanine + tRNA(Ala) <=> AMP + Diphosphate + L-Alanyl-tRNA (R03038, EC 6.1.1.7). Catalysed by alanyl-tRNA synthetase: CK496_07110.
L-Arginine => L-Arginyl-tRNA(Arg). ATP + L-Arginine + tRNA(Arg) <=> AMP + Diphosphate + L-Arginyl-tRNA(Arg) (R03646, EC 6.1.1.19). Catalysed by arginyl-tRNA synthetase: CK496_04880.
L-Asparagine => L-Asparaginyl-tRNA(Asn). ATP + L-Asparagine + tRNA(Asn) <=> AMP + Diphosphate + L-Asparaginyl-tRNA(Asn) (R03648, EC 6.1.1.22). Catalysed by asparaginyl-tRNA synthetase: asnC (CK496_03465).
L-Asparaginyl-tRNA(Asn) => L-Aspartyl-tRNA(Asn). L-Asparaginyl-tRNA(Asn) + L-Glutamate + Orthophosphate + ADP <=> L-Aspartyl-tRNA(Asn) + L-Glutamine + ATP + H2O (R04212, EC 6.3.5.6). Catalysed by aspartyl-tRNA(Asn)/glutamyl-tRNA(Gln) amidotransferase subunit A: CK496_05295; aspartyl-tRNA(Asn)/glutamyl-tRNA(Gln) amidotransferase subunit B: CK496_05300; aspartyl-tRNA(Asn)/glutamyl-tRNA(Gln) amidotransferase subunit C: CK496_05290.
L-Cysteine => L-Cysteinyl-tRNA(Cys). ATP + L-Cysteine + tRNA(Cys) <=> AMP + Diphosphate + L-Cysteinyl-tRNA(Cys) (R03650, EC 6.1.1.16). Catalysed by cysteinyl-tRNA synthetase: CK496_11890.
L-Glutamate => L-Glutamyl-tRNA(Gln). ATP + L-Glutamate + tRNA(Gln) <=> AMP + Diphosphate + L-Glutamyl-tRNA(Gln) (R03651, EC 6.1.1.24). Catalysed by nondiscriminating glutamyl-tRNA synthetase: CK496_11900.
Glutaminyl-tRNA => L-Glutamyl-tRNA(Gln). Glutaminyl-tRNA + L-Glutamate + Orthophosphate + ADP <=> L-Glutamyl-tRNA(Gln) + L-Glutamine + ATP + H2O (R03905, EC 6.3.5.7). Catalysed by aspartyl-tRNA(Asn)/glutamyl-tRNA(Gln) amidotransferase subunit A: CK496_05295; aspartyl-tRNA(Asn)/glutamyl-tRNA(Gln) amidotransferase subunit B: CK496_05300; aspartyl-tRNA(Asn)/glutamyl-tRNA(Gln) amidotransferase subunit C: CK496_05290.
Glycine => Glycyl-tRNA(Gly). ATP + Glycine + tRNA(Gly) <=> AMP + Diphosphate + Glycyl-tRNA(Gly) (R03654, EC 6.1.1.14). Catalysed by glycyl-tRNA synthetase alpha chain: glyQ (CK496_03305); glycyl-tRNA synthetase beta chain: CK496_03310.
L-Histidine => L-Histidyl-tRNA(His). ATP + L-Histidine + tRNA(His) <=> AMP + Diphosphate + L-Histidyl-tRNA(His) (R03655, EC 6.1.1.21). Catalysed by histidyl-tRNA synthetase: CK496_11095.
L-Isoleucine => L-Isoleucyl-tRNA(Ile). ATP + L-Isoleucine + tRNA(Ile) <=> AMP + Diphosphate + L-Isoleucyl-tRNA(Ile) (R03656, EC 6.1.1.5). Catalysed by isoleucyl-tRNA synthetase: CK496_08660.
L-Leucine => L-Leucyl-tRNA. ATP + L-Leucine + tRNA(Leu) <=> AMP + Diphosphate + L-Leucyl-tRNA (R03657, EC 6.1.1.4). Catalysed by leucyl-tRNA synthetase: CK496_11395.
L-Lysine => L-Lysyl-tRNA. ATP + L-Lysine + tRNA(Lys) <=> AMP + Diphosphate + L-Lysyl-tRNA (R03658, EC 6.1.1.6). Catalysed by lysyl-tRNA synthetase, class II: lysS (CK496_11590).
L-Methionine => L-Methionyl-tRNA. ATP + L-Methionine + tRNA(Met) <=> AMP + Diphosphate + L-Methionyl-tRNA (R03659, EC 6.1.1.10). Catalysed by methionyl-tRNA synthetase: CK496_09850.
L-Methionyl-tRNA + 10-Formyltetrahydrofolate <=> Tetrahydrofolate + N-Formylmethionyl-tRNA (R03940, EC 2.1.2.9). Catalysed by methionyl-tRNA formyltransferase: CK496_11720.
L-Phenylalanine => L-Phenylalanyl-tRNA(Phe). ATP + L-Phenylalanine + tRNA(Phe) <=> AMP + Diphosphate + L-Phenylalanyl-tRNA(Phe) (R03660, EC 6.1.1.20). Catalysed by phenylalanyl-tRNA synthetase alpha chain: CK496_07385; phenylalanyl-tRNA synthetase beta chain: CK496_07380.
L-Proline => L-Prolyl-tRNA(Pro). ATP + L-Proline + tRNA(Pro) <=> AMP + Diphosphate + L-Prolyl-tRNA(Pro) (R03661, EC 6.1.1.15). Catalysed by prolyl-tRNA synthetase: CK496_04925.
L-Serine => L-Seryl-tRNA(Ser). ATP + L-Serine + tRNA(Ser) <=> AMP + Diphosphate + L-Seryl-tRNA(Ser) (R03662, EC 6.1.1.11). Catalysed by seryl-tRNA synthetase: CK496_12370.
L-Threonine => L-Threonyl-tRNA(Thr). ATP + L-Threonine + tRNA(Thr) <=> AMP + Diphosphate + L-Threonyl-tRNA(Thr) (R03663, EC 6.1.1.3). Catalysed by threonyl-tRNA synthetase: CK496_08030.
L-Tryptophan => L-Tryptophanyl-tRNA(Trp). ATP + L-Tryptophan + tRNA(Trp) <=> AMP + Diphosphate + L-Tryptophanyl-tRNA(Trp) (R03664, EC 6.1.1.2). Catalysed by tryptophanyl-tRNA synthetase: trpS (CK496_07375).
L-Valine => L-Valyl-tRNA(Val). ATP + L-Valine + tRNA(Val) <=> AMP + Diphosphate + L-Valyl-tRNA(Val) (R03665, EC 6.1.1.9). Catalysed by valyl-tRNA synthetase: CK496_09395.
L-Aspartate => L-Aspartyl-tRNA(Asp). tRNA(Asp) + L-Aspartate + ATP <=> L-Aspartyl-tRNA(Asp) + Diphosphate + AMP (R05577, EC 6.1.1.12). Catalysed by aspartyl-tRNA synthetase: CK496_11090.
L-Glutamate => L-Glutamyl-tRNA(Glu). tRNA(Glu) + L-Glutamate + ATP <=> L-Glutamyl-tRNA(Glu) + Diphosphate + AMP (R05578, EC 6.1.1.24). Catalysed by nondiscriminating glutamyl-tRNA synthetase: CK496_11900.
L-Serine => L-Seryl-tRNA(Sec). ATP + L-Serine + tRNA(Sec) <=> AMP + Diphosphate + L-Seryl-tRNA(Sec) (R08218, EC 6.1.1.11). Catalysed by seryl-tRNA synthetase: CK496_12370.
L-Seryl-tRNA(Sec) => L-Selenocysteinyl-tRNA(Sec). L-Seryl-tRNA(Sec) + Selenophosphoric acid <=> L-Selenocysteinyl-tRNA(Sec) + Orthophosphate (R08219, EC 2.9.1.1). Catalysed by L-seryl-tRNA(Ser) seleniumtransferase: CK496_10130.

[Other genes on the map]
CK496_03920: tRNA-Ala [K14218]
CK496_11530: tRNA-Ala [K14218]
CK496_12350: tRNA-Ala [K14218]
CK496_02865: tRNA-Arg [K14219]
CK496_08585: tRNA-Arg [K14219]
CK496_08885: tRNA-Arg [K14219]
CK496_11540: tRNA-Arg [K14219]
CK496_12295: tRNA-Arg [K14219]
CK496_12305: tRNA-Arg [K14219]
CK496_03935: tRNA-Asn [K14220]
CK496_09455: tRNA-Asn [K14220]
CK496_09475: tRNA-Asn [K14220]
CK496_03955: tRNA-Asp [K14221]
CK496_11475: tRNA-Asp [K14221]
CK496_11505: tRNA-Asp [K14221]
CK496_03985: tRNA-Cys [K14222]
CK496_03020: tRNA-Gln [K14223]
CK496_03980: tRNA-Gln [K14223]
CK496_04000: tRNA-Gln [K14223]
CK496_07435: tRNA-Gln [K14223]
CK496_03945: tRNA-Glu [K14224]
CK496_11450: tRNA-Glu [K14224]
CK496_11490: tRNA-Glu [K14224]
CK496_02660: tRNA-Gly [K14225]
CK496_11465: tRNA-Gly [K14225]
CK496_11500: tRNA-Gly [K14225]
CK496_11550: tRNA-Gly [K14225]
CK496_12315: tRNA-Gly [K14225]
CK496_03975: tRNA-His [K14226]
CK496_03995: tRNA-His [K14226]
CK496_11460: tRNA-Ile [K14227]
CK496_11495: tRNA-Ile [K14227]
CK496_03990: tRNA-Leu [K14228]
CK496_04005: tRNA-Leu [K14228]
CK496_07995: tRNA-Leu [K14228]
CK496_11545: tRNA-Leu [K14228]
CK496_11560: tRNA-Leu [K14228]
CK496_12310: tRNA-Leu [K14228]
CK496_12325: tRNA-Leu [K14228]
CK496_10760: tRNA-Lys [K14229]
CK496_11565: tRNA-Lys [K14229]
CK496_12330: tRNA-Lys [K14229]
CK496_11480: tRNA-Met [K14230]
CK496_11510: tRNA-Met [K14230]
CK496_11520: tRNA-Met [K14230]
CK496_11525: tRNA-Met [K14230]
CK496_03960: tRNA-Phe [K14231]
CK496_11470: tRNA-Phe [K14231]
CK496_11535: tRNA-Pro [K14232]
CK496_12300: tRNA-Pro [K14232]
CK496_03840: tRNA-Ser [K14233]
CK496_03940: tRNA-Ser [K14233]
CK496_11455: tRNA-Ser [K14233]
CK496_11485: tRNA-Ser [K14233]
CK496_11515: tRNA-Ser [K14233]
CK496_09460: tRNA-Thr [K14234]
CK496_10445: tRNA-Thr [K14234]
CK496_11555: tRNA-Thr [K14234]
CK496_12320: tRNA-Thr [K14234]
CK496_03970: tRNA-Trp [K14235]
CK496_03015: tRNA-Tyr [K14236]
CK496_03965: tRNA-Tyr [K14236]
CK496_03950: tRNA-Val [K14237]
CK496_11570: tRNA-Val [K14237]
CK496_12335: tRNA-Val [K14237]
